ecModel_batch (Yeast-Species-GEMs, ec_Saccharomyces_cerevisiae_GEM): genome-scale metabolic model of Saccharomyces cerevisiae S288C
The Consensus Genome-Scale Metabolic Model of Yeast

The model has 9161 reactions, 4528 metabolites and 1212 genes. Metabolites by compartment: cytoplasm 2167, mitochondrion 391, endoplasmic reticulum membrane 369, extracellular 269, lipid particle 249, cell envelope 227, endoplasmic reticulum 165, peroxisome 145, mitochondrial membrane 145, Golgi membrane 95, nucleus 91, vacuolar membrane 86, Golgi 72, vacuole 57.

Subsystems (reactions, genes):
- Reactions with no subsystem: 4621, 1203
- Biosynthesis of secondary metabolites: 1381, 311
- Glycerophospholipid metabolism: 1191, 42
- Glycerolipid metabolism: 809, 31
- Biosynthesis of antibiotics: 706, 226
- Exchange and demand reactions: 495, 0
- Phosphatidylinositol signaling system: 448, 22
- Steroid biosynthesis: 440, 26
- Inositol phosphate metabolism: 419, 22
- Biosynthesis of amino acids: 355, 125
- Fatty acid degradation: 309, 20
- Carbon metabolism: 301, 112
- Gluconeogenesis: 279, 63
- Glycolysis: 279, 63
- Fatty acid metabolism: 246, 24
- Peroxisome: 235, 22
- Purine metabolism: 171, 64
- 2-Oxocarboxylic acid metabolism: 169, 37
- Fatty acid biosynthesis: 160, 13
- Pyruvate metabolism: 129, 51
- Tyrosine metabolism: 124, 20
- Cysteine and methionine metabolism: 120, 39
- Pyrimidine metabolism: 115, 38
- Sphingolipid metabolism: 114, 16
- Valine, leucine and isoleucine degradation: 108, 19
- Citrate cycle (TCA cycle): 93, 36
- Biosynthesis of unsaturated fatty acids: 92, 11
- Terpenoid backbone biosynthesis: 86, 15
- Glyoxylate and dicarboxylate metabolism: 81, 31
- Glycine, serine and threonine metabolism: 81, 38
- Starch and sucrose metabolism: 80, 43
- One carbon pool by folate: 80, 20
- Glutathione metabolism: 76, 29
- Autophagy - yeast: 70, 14
- Alanine, aspartate and glutamate metabolism: 69, 34
- Amino sugar and nucleotide sugar metabolism: 68, 29
- Pantothenate and CoA biosynthesis: 66, 22
- Valine, leucine and isoleucine biosynthesis: 66, 12
- Pentose phosphate pathway: 66, 25
- Arginine and proline metabolism: 64, 19
- MAPK signaling pathway - yeast: 62, 17
- Tryptophan metabolism: 62, 22
- Oxidative phosphorylation: 58, 86
- Sulfur metabolism: 57, 52
- beta-Alanine metabolism: 57, 17
- Galactose metabolism: 57, 24
- Pentose and glucuronate interconversions: 54, 18
- Fatty acid elongation: 54, 8
- Nicotinate and nicotinamide metabolism: 52, 24
- Phenylalanine, tyrosine and tryptophan biosynthesis: 52, 19
- Histidine metabolism: 51, 13
- Fructose and mannose metabolism: 51, 22
- Aminoacyl-tRNA biosynthesis: 50, 40
- Phosphonate and phosphinate metabolism: 50, 4
- Phenylalanine metabolism: 47, 14
- Arginine biosynthesis: 46, 18
- Propanoate metabolism: 45, 26
- Lysine degradation: 40, 13
- Lysine biosynthesis: 37, 16
- Thiamine metabolism: 37, 14
- Selenocompound metabolism: 34, 16
- Riboflavin metabolism: 29, 14
- Endocytosis: 24, 2
- Butanoate metabolism: 23, 10
- Other types of O-glycan biosynthesis: 23, 15
- Phagosome: 22, 17
- Ubiquinone and other terpenoid-quinone biosynthesis: 19, 11
- Glycosylphosphatidylinositol (GPI)-anchor biosynthesis: 18, 9
- RNA degradation: 18, 7
- Folate biosynthesis: 17, 9
- Biotin metabolism: 16, 9
- Mitophagy - yeast: 16, 1
- AGE-RAGE signaling pathway in diabetic complications: 16, 1
- Porphyrin and chlorophyll metabolism: 14, 13
- Vitamin B6 metabolism: 13, 5
- Mannose type O-glycan biosynthesis: 13, 6
- Various types of N-glycan biosynthesis: 11, 10
- ABC transporters: 10, 2
- Longevity regulating pathway - multiple species: 10, 9
- Autophagy - other: 8, 2
- C5-Branched dibasic acid metabolism: 7, 3
- Synthesis and degradation of ketone bodies: 6, 2
- Cell cycle - yeast: 6, 5
- Nitrogen metabolism: 6, 5
- Meiosis - yeast: 5, 24
- Taurine and hypotaurine metabolism: 5, 4
- Carbapenem biosynthesis: 4, 3
- Monobactam biosynthesis: 3, 3
- N-Glycan biosynthesis: 3, 3
- Sulfur relay system: 3, 3
- Sesquiterpenoid and triterpenoid biosynthesis: 3, 2
- Atrazine degradation: 2, 1

Biomass reaction biomass pseudoreaction: 79.2589 ATP + 79.2589 H2O + lipid + protein + carbohydrate + RNA + DNA + cofactor + ion => 79.2589 ADP + biomass + 79.2589 H+ + 79.2589 phosphate